Clusters of the STRING functional association network
Organism: Aegilops tauschii
Each line gives the genes, then the name.

A0A452XYM9 (Uncharacterized protein); A0A453GB92 (Uncharacterized protein); A0A453HGK0 (Uncharacterized protein); A0A453I4P3 (Sucrose synthase); A0A453JF33 (Uncharacterized protein) -> Sucrose phosphatase-like domain
A0A453ALA9 (Hexosyltransferase); A0A453E300 (Uncharacterized protein); A0A453FUK7 (Epimerase domain-containing protein); A0A453I7F1 (Hexosyltransferase); A0A453R0I7 (Sucrose synthase); A0A453SYB0 (Hexosyltransferase) -> Inositol 3-alpha-galactosyltransferase activity, and Galactinol-sucrose galactosyltransferase activity
A0A452XCN1 (Epimerase domain-containing protein); A0A452YU95 (Uncharacterized protein); A0A452YY63 (NAD(P)-bd_dom domain-containing protein); A0A452Z686 (Uncharacterized protein); A0A452ZFQ6 (NAD(P)-bd_dom domain-containing protein); A0A452ZN26 (Starch synthase, chloroplastic/amyloplastic); A0A452ZRS8 (Uncharacterized protein); A0A452ZXJ0 (Epimerase domain-containing protein); A0A453A5M8 (NAD(P)-bd_dom domain-containing protein); A0A453B3C6 (Sucrose synthase); A0A453CX67 (Uncharacterized protein); A0A453D5X3 (Epimerase domain-containing protein); A0A453DHJ0 (Phosphomannomutase); A0A453ENI4 (Uncharacterized protein); A0A453EWX0 (Uncharacterized protein); A0A453FVX3 (NAD(P)-bd_dom domain-containing protein); A0A453FXA0 (NTP_transferase domain-containing protein); A0A453GVG1 (Epimerase domain-containing protein); A0A453H8C8 (UDP-glucose 6-dehydrogenase); A0A453HE30 (UDP-glucose 6-dehydrogenase); A0A453HN79 (UDP-glucose 6-dehydrogenase); A0A453ICL7 (NAD(P)-bd_dom domain-containing protein); A0A453ID82 (NAD(P)-bd_dom domain-containing protein); A0A453IDH0 (Uncharacterized protein); A0A453IEL8 (NTP_transferase domain-containing protein); A0A453INA7 (UDPG_MGDP_dh_C domain-containing protein); A0A453IPS6 (NTP_transferase domain-containing protein); A0A453IXK6 (Glyco_trans_4-like_N domain-containing protein); A0A453J862 (Uncharacterized protein); A0A453JJT9 (Uncharacterized protein); A0A453JTT0 (Hexosyltransferase); A0A453JV23 (Uncharacterized protein); A0A453L5N8 (Epimerase domain-containing protein); A0A453LUQ6 (UDP-glucose 6-dehydrogenase); A0A453M8I9 (Glucose-1-phosphate adenylyltransferase); A0A453MAR3 (Dolichol-phosphate mannosyltransferase subunit 1); A0A453NW99 (3Beta_HSD domain-containing protein); A0A453PA00 (RmlD_sub_bind domain-containing protein); A0A453PLB3 (Uncharacterized protein); A0A453Q7H1 (Sucrose synthase); A0A453QJZ1 (NAD(P)-bd_dom domain-containing protein); A0A453QKH2 (NAD(P)-bd_dom domain-containing protein); A0A453QZG3 (Epimerase domain-containing protein); A0A453R8U7 (Uncharacterized protein); A0A453RKJ5 (Uncharacterized protein); A0A453RM45 (Epimerase domain-containing protein); A0A453RUH9 (Glucose-1-phosphate adenylyltransferase); A0A453RWW6 (UDPG_MGDP_dh_C domain-containing protein); A0A453T402 (Epimerase domain-containing protein) -> Nucleotide-sugar biosynthetic process, and Biosynthesis of the N-glycan precursor (dolichol lipid-linked oligosaccharide, LLO) and transfer to a nascent protein
A0A452XCN1 (Epimerase domain-containing protein); A0A452YY63 (NAD(P)-bd_dom domain-containing protein); A0A452ZFQ6 (NAD(P)-bd_dom domain-containing protein); A0A452ZN26 (Starch synthase, chloroplastic/amyloplastic); A0A452ZXJ0 (Epimerase domain-containing protein); A0A453A5M8 (NAD(P)-bd_dom domain-containing protein); A0A453D5X3 (Epimerase domain-containing protein); A0A453DHJ0 (Phosphomannomutase); A0A453ENI4 (Uncharacterized protein); A0A453EWX0 (Uncharacterized protein); A0A453FVX3 (NAD(P)-bd_dom domain-containing protein); A0A453FXA0 (NTP_transferase domain-containing protein); A0A453GVG1 (Epimerase domain-containing protein); A0A453H8C8 (UDP-glucose 6-dehydrogenase); A0A453HE30 (UDP-glucose 6-dehydrogenase); A0A453HN79 (UDP-glucose 6-dehydrogenase); A0A453ICL7 (NAD(P)-bd_dom domain-containing protein); A0A453ID82 (NAD(P)-bd_dom domain-containing protein); A0A453IDH0 (Uncharacterized protein); A0A453IEL8 (NTP_transferase domain-containing protein); A0A453INA7 (UDPG_MGDP_dh_C domain-containing protein); A0A453IPS6 (NTP_transferase domain-containing protein); A0A453IXK6 (Glyco_trans_4-like_N domain-containing protein); A0A453J862 (Uncharacterized protein); A0A453JJT9 (Uncharacterized protein); A0A453LUQ6 (UDP-glucose 6-dehydrogenase); A0A453M8I9 (Glucose-1-phosphate adenylyltransferase); A0A453MAR3 (Dolichol-phosphate mannosyltransferase subunit 1); A0A453NW99 (3Beta_HSD domain-containing protein); A0A453PA00 (RmlD_sub_bind domain-containing protein); A0A453PLB3 (Uncharacterized protein); A0A453QJZ1 (NAD(P)-bd_dom domain-containing protein); A0A453QKH2 (NAD(P)-bd_dom domain-containing protein); A0A453QZG3 (Epimerase domain-containing protein); A0A453R8U7 (Uncharacterized protein); A0A453RM45 (Epimerase domain-containing protein); A0A453RUH9 (Glucose-1-phosphate adenylyltransferase); A0A453RWW6 (UDPG_MGDP_dh_C domain-containing protein); A0A453T402 (Epimerase domain-containing protein) -> Nucleotide-sugar biosynthetic process, and Nucleotidyl transferase domain
A0A452XCN1 (Epimerase domain-containing protein); A0A452YY63 (NAD(P)-bd_dom domain-containing protein); A0A452ZFQ6 (NAD(P)-bd_dom domain-containing protein); A0A452ZN26 (Starch synthase, chloroplastic/amyloplastic); A0A452ZXJ0 (Epimerase domain-containing protein); A0A453A5M8 (NAD(P)-bd_dom domain-containing protein); A0A453D5X3 (Epimerase domain-containing protein); A0A453DHJ0 (Phosphomannomutase); A0A453ENI4 (Uncharacterized protein); A0A453EWX0 (Uncharacterized protein); A0A453FXA0 (NTP_transferase domain-containing protein); A0A453GVG1 (Epimerase domain-containing protein); A0A453HE30 (UDP-glucose 6-dehydrogenase); A0A453HN79 (UDP-glucose 6-dehydrogenase); A0A453ICL7 (NAD(P)-bd_dom domain-containing protein); A0A453ID82 (NAD(P)-bd_dom domain-containing protein); A0A453IDH0 (Uncharacterized protein); A0A453IEL8 (NTP_transferase domain-containing protein); A0A453INA7 (UDPG_MGDP_dh_C domain-containing protein); A0A453IPS6 (NTP_transferase domain-containing protein); A0A453IXK6 (Glyco_trans_4-like_N domain-containing protein); A0A453JJT9 (Uncharacterized protein); A0A453M8I9 (Glucose-1-phosphate adenylyltransferase); A0A453MAR3 (Dolichol-phosphate mannosyltransferase subunit 1); A0A453NW99 (3Beta_HSD domain-containing protein); A0A453PA00 (RmlD_sub_bind domain-containing protein); A0A453QJZ1 (NAD(P)-bd_dom domain-containing protein); A0A453QKH2 (NAD(P)-bd_dom domain-containing protein); A0A453QZG3 (Epimerase domain-containing protein); A0A453RM45 (Epimerase domain-containing protein); A0A453RUH9 (Glucose-1-phosphate adenylyltransferase); A0A453T402 (Epimerase domain-containing protein) -> Nucleotide-sugar biosynthetic process, and Nucleotidyl transferase domain
A0A452YY63 (NAD(P)-bd_dom domain-containing protein); A0A452ZFQ6 (NAD(P)-bd_dom domain-containing protein); A0A452ZXJ0 (Epimerase domain-containing protein); A0A453A5M8 (NAD(P)-bd_dom domain-containing protein); A0A453EWX0 (Uncharacterized protein); A0A453FXA0 (NTP_transferase domain-containing protein); A0A453GVG1 (Epimerase domain-containing protein); A0A453HE30 (UDP-glucose 6-dehydrogenase); A0A453HN79 (UDP-glucose 6-dehydrogenase); A0A453ICL7 (NAD(P)-bd_dom domain-containing protein); A0A453ID82 (NAD(P)-bd_dom domain-containing protein); A0A453IDH0 (Uncharacterized protein); A0A453IEL8 (NTP_transferase domain-containing protein); A0A453INA7 (UDPG_MGDP_dh_C domain-containing protein); A0A453IPS6 (NTP_transferase domain-containing protein); A0A453IXK6 (Glyco_trans_4-like_N domain-containing protein); A0A453JJT9 (Uncharacterized protein); A0A453MAR3 (Dolichol-phosphate mannosyltransferase subunit 1); A0A453NW99 (3Beta_HSD domain-containing protein); A0A453PA00 (RmlD_sub_bind domain-containing protein); A0A453QJZ1 (NAD(P)-bd_dom domain-containing protein); A0A453QKH2 (NAD(P)-bd_dom domain-containing protein); A0A453QZG3 (Epimerase domain-containing protein); A0A453RM45 (Epimerase domain-containing protein); A0A453T402 (Epimerase domain-containing protein) -> Nucleotide-sugar biosynthetic process, and UDP-glucuronate 4-epimerase activity
A0A452YY63 (NAD(P)-bd_dom domain-containing protein); A0A452ZFQ6 (NAD(P)-bd_dom domain-containing protein); A0A452ZXJ0 (Epimerase domain-containing protein); A0A453A5M8 (NAD(P)-bd_dom domain-containing protein); A0A453FXA0 (NTP_transferase domain-containing protein); A0A453GVG1 (Epimerase domain-containing protein); A0A453HE30 (UDP-glucose 6-dehydrogenase); A0A453HN79 (UDP-glucose 6-dehydrogenase); A0A453ID82 (NAD(P)-bd_dom domain-containing protein); A0A453IDH0 (Uncharacterized protein); A0A453IEL8 (NTP_transferase domain-containing protein); A0A453INA7 (UDPG_MGDP_dh_C domain-containing protein); A0A453IPS6 (NTP_transferase domain-containing protein); A0A453IXK6 (Glyco_trans_4-like_N domain-containing protein); A0A453JJT9 (Uncharacterized protein); A0A453MAR3 (Dolichol-phosphate mannosyltransferase subunit 1); A0A453PA00 (RmlD_sub_bind domain-containing protein); A0A453QJZ1 (NAD(P)-bd_dom domain-containing protein); A0A453QZG3 (Epimerase domain-containing protein); A0A453T402 (Epimerase domain-containing protein) -> Nucleotide-sugar biosynthetic process, and DPM1-like
A0A452ZFQ6 (NAD(P)-bd_dom domain-containing protein); A0A452ZXJ0 (Epimerase domain-containing protein); A0A453A5M8 (NAD(P)-bd_dom domain-containing protein); A0A453FXA0 (NTP_transferase domain-containing protein); A0A453HN79 (UDP-glucose 6-dehydrogenase); A0A453IDH0 (Uncharacterized protein); A0A453IEL8 (NTP_transferase domain-containing protein); A0A453IPS6 (NTP_transferase domain-containing protein); A0A453IXK6 (Glyco_trans_4-like_N domain-containing protein); A0A453JJT9 (Uncharacterized protein); A0A453MAR3 (Dolichol-phosphate mannosyltransferase subunit 1); A0A453PA00 (RmlD_sub_bind domain-containing protein); A0A453QJZ1 (NAD(P)-bd_dom domain-containing protein); A0A453T402 (Epimerase domain-containing protein) -> Mixed, incl. dTDP-glucose 4,6-dehydratase, and MobA-like NTP transferase domain
A0A452ZFQ6 (NAD(P)-bd_dom domain-containing protein); A0A452ZXJ0 (Epimerase domain-containing protein); A0A453IEL8 (NTP_transferase domain-containing protein); A0A453IPS6 (NTP_transferase domain-containing protein); A0A453PA00 (RmlD_sub_bind domain-containing protein) -> MobA-like NTP transferase domain, and GDP-mannose 3,5-epimerase
A0A453FXA0 (NTP_transferase domain-containing protein); A0A453IDH0 (Uncharacterized protein); A0A453IXK6 (Glyco_trans_4-like_N domain-containing protein); A0A453MAR3 (Dolichol-phosphate mannosyltransferase subunit 1); A0A453QJZ1 (NAD(P)-bd_dom domain-containing protein); A0A453T402 (Epimerase domain-containing protein) -> Mixed, incl. De novo GDP-L-fucose biosynthetic process, and DPM1-like
A0A452ZN26 (Starch synthase, chloroplastic/amyloplastic); A0A453DHJ0 (Phosphomannomutase); A0A453ENI4 (Uncharacterized protein); A0A453M8I9 (Glucose-1-phosphate adenylyltransferase); A0A453RUH9 (Glucose-1-phosphate adenylyltransferase) -> Glucose-1-phosphate adenylyltransferase, and Phosphomannomutase
A0A452Z686 (Uncharacterized protein); A0A452ZRS8 (Uncharacterized protein); A0A453B3C6 (Sucrose synthase); A0A453JTT0 (Hexosyltransferase); A0A453Q7H1 (Sucrose synthase); A0A453RKJ5 (Uncharacterized protein) -> Sucrose synthase, plant/cyanobacteria, and Glycogen breakdown (glycogenolysis)
A0A452Z0J5 (Epimerase domain-containing protein); A0A452ZXB2 (Uncharacterized protein); A0A453B624 (Aldose 1-epimerase); A0A453B8U9 (Remorin_C domain-containing protein); A0A453C4F5 (Aldose 1-epimerase); A0A453C4H4 (Uncharacterized protein); A0A453CST9 (Uncharacterized protein); A0A453CYZ4 (NAD(P)-bd_dom domain-containing protein); A0A453FLU1 (Uncharacterized protein); A0A453G7E5 (Aldose 1-epimerase); A0A453KM68 (NAD(P)-bd_dom domain-containing protein); A0A453L7E9 (Epimerase domain-containing protein); A0A453L967 (NAD(P)-bd_dom domain-containing protein); A0A453LDF0 (UDP-glucose 4-epimerase); A0A453M7E1 (Remorin_C domain-containing protein); A0A453MDF0 (Uncharacterized protein); A0A453NA90 (Uncharacterized protein); A0A453NES2 (Uncharacterized protein); A0A453NWW0 (Uncharacterized protein); A0A453PIJ0 (GalP_UDP_transf domain-containing protein); A0A453R1G4 (Uncharacterized protein); A0A453S094 (UDP-glucose 4-epimerase); A0A453SPA3 (Uncharacterized protein) -> Galactose catabolism, and UDP-N-acetylglucosamine diphosphorylase activity
A0A452Z0J5 (Epimerase domain-containing protein); A0A452ZXB2 (Uncharacterized protein); A0A453B8U9 (Remorin_C domain-containing protein); A0A453C4H4 (Uncharacterized protein); A0A453G7E5 (Aldose 1-epimerase); A0A453KM68 (NAD(P)-bd_dom domain-containing protein); A0A453L7E9 (Epimerase domain-containing protein); A0A453LDF0 (UDP-glucose 4-epimerase); A0A453MDF0 (Uncharacterized protein); A0A453NA90 (Uncharacterized protein); A0A453NWW0 (Uncharacterized protein); A0A453PIJ0 (GalP_UDP_transf domain-containing protein); A0A453R1G4 (Uncharacterized protein); A0A453SPA3 (Uncharacterized protein) -> Galactose catabolism, and UDP-N-acetylglucosamine diphosphorylase activity
A0A452Z0J5 (Epimerase domain-containing protein); A0A453G7E5 (Aldose 1-epimerase); A0A453KM68 (NAD(P)-bd_dom domain-containing protein); A0A453MDF0 (Uncharacterized protein); A0A453NWW0 (Uncharacterized protein); A0A453PIJ0 (GalP_UDP_transf domain-containing protein); A0A453SPA3 (Uncharacterized protein) -> Mixed, incl. Galactokinase, N-terminal domain, and Galactose catabolic process
A0A453CYZ4 (NAD(P)-bd_dom domain-containing protein); A0A453FLU1 (Uncharacterized protein); A0A453L967 (NAD(P)-bd_dom domain-containing protein); A0A453M7E1 (Remorin_C domain-containing protein); A0A453NES2 (Uncharacterized protein) -> Capsule organization, and Polysome binding
A0A452YCV1 (Beta-amylase); A0A452YV55 (Beta-amylase); A0A453BCC3 (Beta-amylase); A0A453BCR7 (Beta-amylase); A0A453EJG2 (Beta-amylase); A0A453F7Z2 (Alpha-amylase); A0A453GZN3 (Beta-amylase); A0A453J5J4 (Beta-amylase); A0A453JD51 (Beta-amylase); A0A453N4E5 (Beta-amylase); A0A453SXA2 (Uncharacterized protein) -> Glycosyl hydrolase family 14
A0A453EJG2 (Beta-amylase); A0A453F7Z2 (Alpha-amylase); A0A453GZN3 (Beta-amylase); A0A453N4E5 (Beta-amylase); A0A453SXA2 (Uncharacterized protein) -> Glycosyl hydrolase family 14, and alpha-1,4-glucosidase activity
A0A452YVM0 (Uncharacterized protein); A0A452ZYS7 (Glucose-6-phosphate 1-epimerase); A0A453CU09 (Glucose-6-phosphate 1-epimerase); A0A453D665 (Glucose-6-phosphate 1-epimerase); A0A453EIG4 (Uncharacterized protein); A0A453HI74 (LEA_2 domain-containing protein); A0A453J9Y3 (Uncharacterized protein); A0A453KMI2 (Uncharacterized protein); A0A453L304 (Lactamase_B domain-containing protein); A0A453NIM0 (Uncharacterized protein); A0A453QTW9 (Uncharacterized protein); A0A453RWL1 (Glucose-6-phosphate 1-epimerase) -> Mixed, incl. Glucose-6-phosphate 1-epimerase, and tRNA 3-trailer cleavage, endonucleolytic
A0A452ZYS7 (Glucose-6-phosphate 1-epimerase); A0A453EIG4 (Uncharacterized protein); A0A453J9Y3 (Uncharacterized protein); A0A453KMI2 (Uncharacterized protein); A0A453L304 (Lactamase_B domain-containing protein); A0A453NIM0 (Uncharacterized protein); A0A453RWL1 (Glucose-6-phosphate 1-epimerase) -> Glucose-6-phosphate 1-epimerase, and tRNA 3-trailer cleavage, endonucleolytic
A0A453C478 (Uncharacterized protein); A0A453GUH5 (Uncharacterized protein); A0A453JYU5 (Rhodanese domain-containing protein); A0A453KAG5 (RING-type domain-containing protein); A0A453MMP2 (Rhodanese domain-containing protein); A0A453N0V2 (Rhodanese domain-containing protein); A0A453PLY8 (Uncharacterized protein) -> Mixed, incl. tRNA uridine(34) hydroxylase, and Zinc finger, C3HC4 RING-type
A0A452XSN6 (Uncharacterized protein); A0A452XXI2 (4HBT domain-containing protein); A0A452Y999 (Flavodoxin-like domain-containing protein); A0A452YRW6 (CAAD domain-containing protein); A0A452ZGJ1 (Flavodoxin-like domain-containing protein); A0A452ZJC6 (4HBT domain-containing protein); A0A453A816 (START domain-containing protein); A0A453AH04 (PKS_ER domain-containing protein); A0A453AH50 (PKS_ER domain-containing protein); A0A453ASJ4 (Flavodoxin-like domain-containing protein); A0A453BQJ4 (Flavodoxin-like domain-containing protein); A0A453BQL0 (Flavodoxin-like domain-containing protein); A0A453C0J5 (4HBT domain-containing protein); A0A453C268 (NAC domain-containing protein); A0A453C6Z1 (4HBT domain-containing protein); A0A453CLK1 (4HBT domain-containing protein); A0A453D699 (Usp domain-containing protein); A0A453DK66 (4HBT domain-containing protein); A0A453DYQ5 (Uncharacterized protein); A0A453EHY6 (4HBT domain-containing protein); A0A453EKP4 (D-aminoacyl-tRNA deacylase); A0A453FPW0 (Flavodoxin-like domain-containing protein); A0A453G614 (PKS_ER domain-containing protein); A0A453H406 (4HBT domain-containing protein); A0A453HG70 (PKS_ER domain-containing protein); A0A453HSC0 (Uncharacterized protein); A0A453I2J7 (Hydrolase_4 domain-containing protein); A0A453IDJ8 (Flavodoxin-like domain-containing protein); A0A453IYU0 (Uncharacterized protein); A0A453JKJ4 (Uncharacterized protein); A0A453JZY3 (PKS_ER domain-containing protein); A0A453LC76 (PKS_ER domain-containing protein); A0A453LNY3 (4HBT domain-containing protein); A0A453LTE5 (Flavodoxin-like domain-containing protein); A0A453NL83 (Hydrolase_4 domain-containing protein); A0A453NNY7 (Hydrolase_4 domain-containing protein); A0A453PWS5 (Uncharacterized protein); A0A453R8Y2 (Probable alanine--tRNA ligase, chloroplastic); A0A453RUI2 (Hydrolase_4 domain-containing protein); A0A453RZI4 (Flavodoxin-like domain-containing protein); A0A453S9V2 (PKS_ER domain-containing protein); A0A453SGS6 (Hydrolase_4 domain-containing protein); A0A453SIR5 (Hydrolase_4 domain-containing protein); A0A453SQG5 (Flavodoxin-like domain-containing protein) -> Mixed, incl. Protein homotetramerization, and Flavoprotein WrbA-like
A0A452XSN6 (Uncharacterized protein); A0A452XXI2 (4HBT domain-containing protein); A0A452YRW6 (CAAD domain-containing protein); A0A452ZJC6 (4HBT domain-containing protein); A0A453A816 (START domain-containing protein); A0A453C0J5 (4HBT domain-containing protein); A0A453C6Z1 (4HBT domain-containing protein); A0A453CLK1 (4HBT domain-containing protein); A0A453DK66 (4HBT domain-containing protein); A0A453DYQ5 (Uncharacterized protein); A0A453EHY6 (4HBT domain-containing protein); A0A453H406 (4HBT domain-containing protein); A0A453HSC0 (Uncharacterized protein); A0A453I2J7 (Hydrolase_4 domain-containing protein); A0A453IYU0 (Uncharacterized protein); A0A453JKJ4 (Uncharacterized protein); A0A453LNY3 (4HBT domain-containing protein); A0A453NL83 (Hydrolase_4 domain-containing protein); A0A453NNY7 (Hydrolase_4 domain-containing protein); A0A453PWS5 (Uncharacterized protein); A0A453RUI2 (Hydrolase_4 domain-containing protein); A0A453SGS6 (Hydrolase_4 domain-containing protein); A0A453SIR5 (Hydrolase_4 domain-containing protein) -> Protein homotetramerization, and Macromolecule depalmitoylation
A0A452XXI2 (4HBT domain-containing protein); A0A452YRW6 (CAAD domain-containing protein); A0A453C0J5 (4HBT domain-containing protein); A0A453CLK1 (4HBT domain-containing protein); A0A453DK66 (4HBT domain-containing protein); A0A453EHY6 (4HBT domain-containing protein); A0A453H406 (4HBT domain-containing protein); A0A453HSC0 (Uncharacterized protein); A0A453I2J7 (Hydrolase_4 domain-containing protein); A0A453IYU0 (Uncharacterized protein); A0A453JKJ4 (Uncharacterized protein); A0A453LNY3 (4HBT domain-containing protein); A0A453NL83 (Hydrolase_4 domain-containing protein); A0A453NNY7 (Hydrolase_4 domain-containing protein); A0A453PWS5 (Uncharacterized protein); A0A453RUI2 (Hydrolase_4 domain-containing protein); A0A453SIR5 (Hydrolase_4 domain-containing protein) -> Acyl-coenzyme A thioesterase 13, and Macromolecule depalmitoylation
A0A452XXI2 (4HBT domain-containing protein); A0A452YRW6 (CAAD domain-containing protein); A0A453C0J5 (4HBT domain-containing protein); A0A453EHY6 (4HBT domain-containing protein); A0A453H406 (4HBT domain-containing protein); A0A453IYU0 (Uncharacterized protein); A0A453JKJ4 (Uncharacterized protein); A0A453LNY3 (4HBT domain-containing protein); A0A453NL83 (Hydrolase_4 domain-containing protein); A0A453PWS5 (Uncharacterized protein); A0A453RUI2 (Hydrolase_4 domain-containing protein) -> Mixed, incl. Acyl-coenzyme A thioesterase 13, and Phenylacetic acid degradation-related domain
A0A452XXI2 (4HBT domain-containing protein); A0A452YRW6 (CAAD domain-containing protein); A0A453EHY6 (4HBT domain-containing protein); A0A453H406 (4HBT domain-containing protein); A0A453IYU0 (Uncharacterized protein) -> Phenylacetic acid degradation-related domain, and Metabolism of vitamin K
A0A452Y999 (Flavodoxin-like domain-containing protein); A0A452ZGJ1 (Flavodoxin-like domain-containing protein); A0A453AH04 (PKS_ER domain-containing protein); A0A453AH50 (PKS_ER domain-containing protein); A0A453ASJ4 (Flavodoxin-like domain-containing protein); A0A453BQJ4 (Flavodoxin-like domain-containing protein); A0A453BQL0 (Flavodoxin-like domain-containing protein); A0A453C268 (NAC domain-containing protein); A0A453D699 (Usp domain-containing protein); A0A453FPW0 (Flavodoxin-like domain-containing protein); A0A453G614 (PKS_ER domain-containing protein); A0A453HG70 (PKS_ER domain-containing protein); A0A453IDJ8 (Flavodoxin-like domain-containing protein); A0A453JZY3 (PKS_ER domain-containing protein); A0A453LC76 (PKS_ER domain-containing protein); A0A453LTE5 (Flavodoxin-like domain-containing protein); A0A453RZI4 (Flavodoxin-like domain-containing protein); A0A453S9V2 (PKS_ER domain-containing protein); A0A453SQG5 (Flavodoxin-like domain-containing protein) -> Flavoprotein WrbA-like, and Oxidoreductase, N-terminal domain
A0A452Y999 (Flavodoxin-like domain-containing protein); A0A452ZGJ1 (Flavodoxin-like domain-containing protein); A0A453AH04 (PKS_ER domain-containing protein); A0A453ASJ4 (Flavodoxin-like domain-containing protein); A0A453BQJ4 (Flavodoxin-like domain-containing protein); A0A453D699 (Usp domain-containing protein); A0A453FPW0 (Flavodoxin-like domain-containing protein); A0A453JZY3 (PKS_ER domain-containing protein); A0A453LC76 (PKS_ER domain-containing protein); A0A453LTE5 (Flavodoxin-like domain-containing protein); A0A453RZI4 (Flavodoxin-like domain-containing protein); A0A453SQG5 (Flavodoxin-like domain-containing protein) -> Flavoprotein WrbA-like, and 2-alkenal reductase [NAD(P)+] activity
A0A452Y999 (Flavodoxin-like domain-containing protein); A0A453BQJ4 (Flavodoxin-like domain-containing protein); A0A453D699 (Usp domain-containing protein); A0A453LTE5 (Flavodoxin-like domain-containing protein); A0A453RZI4 (Flavodoxin-like domain-containing protein); A0A453SQG5 (Flavodoxin-like domain-containing protein) -> Flavoprotein WrbA-like
A0A452YP74 (Peptidylprolyl isomerase); A0A452Z9Q7 (Very-long-chain (3R)-3-hydroxyacyl-CoA dehydratase); A0A452ZRQ6 (Uncharacterized protein); A0A452ZTF6 (Very-long-chain (3R)-3-hydroxyacyl-CoA dehydratase); A0A452ZYE1 (3-ketoacyl-CoA synthase); A0A453AV31 (Uncharacterized protein); A0A453C7U0 (Cellulase domain-containing protein); A0A453C8W4 (Uncharacterized protein); A0A453CH38 (Uncharacterized protein); A0A453CJX0 (Uncharacterized protein); A0A453D3E4 (Uncharacterized protein); A0A453D7J6 (GH10 domain-containing protein); A0A453DTT4 (GH10 domain-containing protein); A0A453DZ61 (S5A_REDUCTASE domain-containing protein); A0A453DZC2 (Uncharacterized protein); A0A453DZJ1 (Very-long-chain (3R)-3-hydroxyacyl-CoA dehydratase); A0A453DZK0 (Very-long-chain (3R)-3-hydroxyacyl-CoA dehydratase); A0A453EVR4 (Uncharacterized protein); A0A453FW23 (C2H2-type domain-containing protein); A0A453FWX7 (Nodulin-like domain-containing protein); A0A453GGG9 (Uncharacterized protein); A0A453GNS0 (Uncharacterized protein); A0A453GXA1 (Very-long-chain (3R)-3-hydroxyacyl-CoA dehydratase); A0A453H2K4 (Nodulin-like domain-containing protein); A0A453H5L3 (Uncharacterized protein); A0A453H5P1 (Uncharacterized protein); A0A453HVN8 (3-ketoacyl-CoA synthase); A0A453IB69 (Uncharacterized protein); A0A453IFM8 (Uncharacterized protein); A0A453II55 (3-ketoacyl-CoA synthase); A0A453IJM5 (Uncharacterized protein); A0A453IQM1 (GH10 domain-containing protein); A0A453ITV8 (3-ketoacyl-CoA synthase); A0A453IX50 (3-ketoacyl-CoA synthase); A0A453J017 (Uncharacterized protein); A0A453JG84 (Uncharacterized protein); A0A453KER8 (Uncharacterized protein); A0A453MIX9 (Very-long-chain (3R)-3-hydroxyacyl-CoA dehydratase); A0A453MKN6 (Cytokinin riboside 5'-monophosphate phosphoribohydrolase); A0A453MVW3 (Uncharacterized protein); A0A453N2N6 (3-ketoacyl-CoA synthase); A0A453NEP9 (Uncharacterized protein); A0A453NI39 (Uncharacterized protein); A0A453NQM5 (3-ketoacyl-CoA synthase); A0A453NWQ2 (Uncharacterized protein); A0A453P0C9 (Uncharacterized protein); A0A453P6Q8 (Uncharacterized protein); A0A453QE71 (Uncharacterized protein); A0A453QKJ7 (Uncharacterized protein); A0A453QMP0 (Uncharacterized protein); A0A453RAU7 (Uncharacterized protein); A0A453S526 (Uncharacterized protein); A0A453SA88 (3-ketoacyl-CoA synthase); A0A453SB24 (Uncharacterized protein); A0A453SVH1 (Uncharacterized protein); A0A453T1E8 (Uncharacterized protein); A0A453T649 (Nodulin-like domain-containing protein); A0A453T7Y8 (Uncharacterized protein); A0A453TD48 (Uncharacterized protein) -> Mixed, incl. Synthesis of very long-chain fatty acyl-CoAs, and Very-long-chain 3-ketoacyl-CoA synthase activity
